Organism: Candida maltosa Xu316. Proteins placed by automatic annotation (unreviewed entries).

Sub-pathway: L-alanine and anthranilate from L-kynurenine
Step 1 of 1: kynureninase (EC 3.7.1.3). Genes: BNA5 (G210_5339, M3K4Y2)
  3-hydroxy-L-kynurenine + H2O = 3-hydroxyanthranilate + L-alanine + H(+) [RHEA:25143]
  L-kynurenine + H2O = anthranilate + L-alanine + H(+) [RHEA:16813]

Pathway: L-kynurenine degradation (amino-acid degradation) in Candida maltosa Xu316.
